Bacillus amyloliquefaciens INH2-4b
==================================

Carbohydrate-active enzymes of this genome, by CAZy family (locus or protein name [GenBank protein]).
Taxonomy ID: 1390
Lineage: cellular organisms; Bacteria; Bacillati; Bacillota; Bacilli; Caryophanales; Bacillaceae; Bacillus; Bacillus subtilis group; group; Bacillus amyloliquefaciens
Glycoside Hydrolases (GH) in 41 proteins; GlycosylTransferases (GT) in 41 proteins; Polysaccharide Lyases (PL) in 3 proteins; Carbohydrate Esterases (CE) in 9 proteins; Auxiliary Activitys (AA) in 1 proteins; Carbohydrate-Binding Modules (CBM) in 20 proteins

GH1 (4): BAINH2_18480 [QOE00361.1]; BAINH2_09740 [QOD98772.1]; BAINH2_06045 (LacG) [QOE01608.1]; BAINH2_01785 [QOE00855.1]
GH3 (1): BAINH2_01050 [QOE00724.1]
GH4 (3): BAINH2_14080 [QOD99566.1]; BAINH2_18410 [QOE00347.1]; BAINH2_04050 [QOE01262.1]
GH5+CBM3 (1): BAINH2_09115 [QOE02189.1]
GH11 (1): BAINH2_17480 (XynA) [QOE00172.1]
GH13 (3): BAINH2_03865 (TreC) [QOE01226.1]; BAINH2_01540 [QOE00809.1]; BAINH2_14635 [QOD99644.1]
GH13+CBM26 (1): BAINH2_01630 [QOE00826.1]
GH16 (1): BAINH2_18630 [QOE00390.1]
GH18 (1): BAINH2_06860 [QOE01761.1]
GH23 (2): BAINH2_05730 [QOE01556.1]; BAINH2_09490 [QOD98726.1]
GH26 (1): BAINH2_18495 [QOE00364.1]
GH30 (2): BAINH2_09735 [QOD98771.1]; BAINH2_09135 [QOE02193.1]
GH32 (3): BAINH2_18180 [QOE00306.1]; BAINH2_19375 [QOE02436.1]; BAINH2_16445 [QOD99977.1]
GH43 (2): BAINH2_18765 [QOE00413.1]; BAINH2_13445 [QOD99445.1]
GH43+CBM6 (1): BAINH2_09140 [QOE02194.1]
GH43+CBM91 (1): BAINH2_08770 [QOE02127.1]
GH46 (1): BAINH2_15350 [QOD99775.1]
GH51 (2): BAINH2_13400 [QOD99437.1]; BAINH2_13295 [QOD99418.1]
GH53 (1): BAINH2_06015 [QOE01603.1]
GH68 (1): BAINH2_19370 [QOE00520.1]
GH73 (3): BAINH2_14550 [QOD99630.1]; BAINH2_12445 [QOD99262.1]; BAINH2_17035 [QOE00090.1]
GH126 (1): BAINH2_02220 [QOE00940.1]
GH171 (1): BAINH2_01045 [QOE00723.1]
GHnc (1): BAINH2_04065 [QOE01265.1]
GT1 (3): BAINH2_06105 [QOE02298.1]; BAINH2_02980 [QOE01072.1]; BAINH2_09645 [QOD98755.1]
GT2 (15): BAINH2_18165 [QOE00303.1]; BAINH2_18135 [QOE00297.1]; BAINH2_16335 [QOD99957.1]; BAINH2_09865 [QOD98793.1]; BAINH2_06440 [QOE01683.1]; BAINH2_17060 [QOE00095.1]; BAINH2_03655 [QOE01188.1]; BAINH2_01285 [QOE00765.1]; BAINH2_04220 [QOE01295.1]; BAINH2_16935 [QOE00071.1]; BAINH2_03690 [QOE01194.1]; BAINH2_06570 [QOE01706.1]; BAINH2_02235 [QOE00943.1]; BAINH2_16345 [QOD99959.1]; BAINH2_16360 [QOD99962.1]
GT4 (7): BAINH2_19315 [QOE00510.1]; BAINH2_16930 [QOE00070.1]; BAINH2_16355 [QOD99961.1]; BAINH2_16365 [QOD99963.1]; BAINH2_16955 [QOE00075.1]; BAINH2_19300 [QOE00507.1]; BAINH2_10390 (BshA) [QOD98888.1]
GT8 (1): BAINH2_18365 [QOE00340.1]
GT26 (1): BAINH2_17025 [QOE00088.1]
GT28 (2): BAINH2_07605 (MurG) [QOE01903.1]; BAINH2_10090 [QOD98832.1]
GT51 (4): BAINH2_05085 [QOE01438.1]; BAINH2_14755 [QOD99666.1]; BAINH2_17895 [QOE00253.1]; BAINH2_10320 [QOD98874.1]
GT119 (4): BAINH2_18215 [QOE00313.1]; BAINH2_07600 (SpovE) [QOE01902.1]; BAINH2_17435 (FtsW) [QOE00164.1]; BAINH2_07420 [QOE01867.1]
GT122 (1): BAINH2_16350 [QOD99960.1]
GTnc (3): BAINH2_03660 [QOE02271.1]; BAINH2_18105 [QOE00292.1]; BAINH2_03650 [QOE01187.1]
PL1 (2): BAINH2_18740 [QOE00409.1]; BAINH2_03740 [QOE01203.1]
PL9 (1): BAINH2_16780 [QOE00040.1]
CE4 (5): BAINH2_04850 [QOE01394.1]; BAINH2_08335 [QOE02044.1]; BAINH2_03970 (PdaA) [QOE01247.1]; BAINH2_12125 [QOD99208.1]; BAINH2_00930 (PdaB) [QOE00713.1]
CE7 (1): BAINH2_01700 [QOE00839.1]
CE9 (1): BAINH2_16640 (NagA) [QOE00014.1]
CE14 (1): BAINH2_10395 (Bshb1) [QOD98889.1]
CEnc (1): BAINH2_12190 [QOD99214.1]
AA10 (1): BAINH2_08850 [QOE02139.1]
CBM50 (10): BAINH2_06855 [QOE01760.1]; BAINH2_02260 [QOE00947.1]; BAINH2_13070 [QOD99379.1]; BAINH2_06850 (YkvP) [QOE01759.1]; BAINH2_06335 [QOE01663.1]; BAINH2_12930 (SafA) [QOD99352.1]; BAINH2_10670 [QOD98943.1]; BAINH2_06400 [QOE01675.1]; BAINH2_06195 [QOE01637.1]; BAINH2_06990 [QOE02306.1]
CBM50+CBM50 (2): BAINH2_04745 [QOE01373.1]; BAINH2_09520 [QOD98731.1]
CBM50+CBM50+CBM50+CBM50 (1): BAINH2_09640 [QOD98754.1]
CBM50+CBM50+CBM50+CBM50+CBM50 (1): BAINH2_04720 [QOE01368.1]
CBM50+CBM50+GH18 (2): BAINH2_06620 [QOE01715.1]; BAINH2_00115 [QOE02237.1]